UMP biosynthesis via salvage pathway in Haloarcula japonica DSM 6131

Class: Pyrimidine metabolism. Proteins placed by automatic annotation (unreviewed entries).

Sub-pathway: UMP from uracil
Step 1 of 1: uracil phosphoribosyltransferase (EC 2.4.2.9). Genes: upp (C444_01701, M0LP26)
  UMP + diphosphate = 5-phospho-alpha-D-ribose 1-diphosphate + uracil [RHEA:13017]
